Citrate cycle (TCA cycle) - Aminobacter niigataensis
KEGG pathway anj00020
Organism: Aminobacter niigataensis (Prokaryotes > Bacteria > Alphaproteobacteria > Aminobacter)
Genes are placed on KEGG's reference pathway by orthology. The organism may not use every step.
Class: Metabolism > Carbohydrate metabolism

[Citrate cycle (TCA cycle, Krebs cycle) (module M00009, complete in this genome)]
1. Acetyl-CoA + Oxaloacetate <=> Citrate. Citrate + CoA <=> Acetyl-CoA + H2O + Oxaloacetate (R00351, EC 2.3.3.1). Catalysed by citrate synthase: gltA (AMD1_3295), AMD1_4012.
2. Citrate <=> Isocitrate. Citrate <=> cis-Aconitate + H2O (R01325, EC 4.2.1.3). Catalysed by aconitate hydratase A / 2-methylisocitrate dehydratase: acnA (AMD1_1054), acnA (AMD1_1758). Then: Isocitrate <=> cis-Aconitate + H2O (R01900, EC 4.2.1.3). Catalysed by aconitate hydratase A / 2-methylisocitrate dehydratase: acnA. Alternatively: Citrate <=> Isocitrate (R01324, EC 4.2.1.3). Catalysed by aconitate hydratase A / 2-methylisocitrate dehydratase: acnA.
3. Isocitrate => 2-Oxoglutarate. Isocitrate + NADP+ <=> Oxalosuccinate + NADPH + H+ (R01899, EC 1.1.1.42). Catalysed by isocitrate dehydrogenase: icd (AMD1_3872). Then: Oxalosuccinate <=> 2-Oxoglutarate + CO2 (R00268, EC 1.1.1.42). Catalysed by isocitrate dehydrogenase: icd. Alternatively: Isocitrate + NADP+ <=> 2-Oxoglutarate + CO2 + NADPH + H+ (R00267, EC 1.1.1.42). Catalysed by isocitrate dehydrogenase: icd.
4. 2-Oxoglutarate + Enzyme N6-(lipoyl)lysine => [Dihydrolipoyllysine-residue succinyltransferase] S-succinyldihydrolipoyllysine. 2-Oxoglutarate + Thiamin diphosphate <=> 3-Carboxy-1-hydroxypropyl-ThPP + CO2 (R00621, EC 1.2.4.2). Catalysed by 2-oxoglutarate dehydrogenase E1 component: sucA (AMD1_1059). Then: 3-Carboxy-1-hydroxypropyl-ThPP + Enzyme N6-(lipoyl)lysine <=> [Dihydrolipoyllysine-residue succinyltransferase] S-succinyldihydrolipoyllysine + Thiamin diphosphate (R03316, EC 1.2.4.2). Catalysed by 2-oxoglutarate dehydrogenase E1 component: sucA. Alternatively: 2-Oxoglutarate + Enzyme N6-(lipoyl)lysine <=> [Dihydrolipoyllysine-residue succinyltransferase] S-succinyldihydrolipoyllysine + CO2 (R01700, EC 1.2.4.2). Catalysed by 2-oxoglutarate dehydrogenase E1 component: sucA.
5. [Dihydrolipoyllysine-residue succinyltransferase] S-succinyldihydrolipoyllysine <=> Succinyl-CoA + Enzyme N6-(dihydrolipoyl)lysine. Succinyl-CoA + Enzyme N6-(dihydrolipoyl)lysine <=> CoA + [Dihydrolipoyllysine-residue succinyltransferase] S-succinyldihydrolipoyllysine (R02570, EC 2.3.1.61). Catalysed by 2-oxoglutarate dehydrogenase E2 component (dihydrolipoamide succinyltransferase): sucB (AMD1_1060).
6. Enzyme N6-(dihydrolipoyl)lysine <=> Enzyme N6-(lipoyl)lysine. Enzyme N6-(dihydrolipoyl)lysine + NAD+ <=> Enzyme N6-(lipoyl)lysine + NADH + H+ (R07618, EC 1.8.1.4). Catalysed by dihydrolipoyl dehydrogenase: lpd (AMD1_0538), lpd (AMD1_1068), lpd (AMD1_1651), lpdA (AMD1_3321).
7. Succinyl-CoA <=> Succinate. ATP + Succinate + CoA <=> ADP + Orthophosphate + Succinyl-CoA (R00405, EC 6.2.1.5). Catalysed by succinyl-CoA synthetase alpha subunit: sucD (AMD1_1058); succinyl-CoA synthetase beta subunit: sucC (AMD1_1057).
8. Succinate <=> Fumarate. Quinone + Succinate <=> Hydroquinone + Fumarate (R02164, EC 1.3.5.1). Catalysed by succinate dehydrogenase flavoprotein subunit: sdhA (AMD1_1087); succinate dehydrogenase iron-sulfur subunit: sdhB (AMD1_1089); succinate dehydrogenase cytochrome b subunit: sdhC (AMD1_1085); succinate dehydrogenase membrane anchor subunit: AMD1_1086.
9. Fumarate <=> (S)-Malate. (S)-Malate <=> Fumarate + H2O (R01082, EC 4.2.1.2). Catalysed by fumarate hydratase, class II: fumC (AMD1_4157).
10. (S)-Malate <=> Oxaloacetate. (S)-Malate + NAD+ <=> Oxaloacetate + NADH + H+ (R00342, EC 1.1.1.37). Catalysed by malate dehydrogenase: mdh (AMD1_1056).

[Pyruvate oxidation, pyruvate => acetyl-CoA (module M00307, complete in this genome)]
1. Pyruvate + Thiamin diphosphate => 2-(alpha-Hydroxyethyl)thiamine diphosphate. Pyruvate + Thiamin diphosphate <=> 2-(alpha-Hydroxyethyl)thiamine diphosphate + CO2 (R00014, EC 1.2.4.1). Catalysed by pyruvate dehydrogenase E1 component subunit alpha: pdhA (AMD1_3316); pyruvate dehydrogenase E1 component subunit beta: pdhB (AMD1_3317).
2. 2-(alpha-Hydroxyethyl)thiamine diphosphate + Enzyme N6-(lipoyl)lysine <=> [Dihydrolipoyllysine-residue acetyltransferase] S-acetyldihydrolipoyllysine + Thiamin diphosphate (R03270, EC 1.2.4.1). Catalysed by pyruvate dehydrogenase E1 component subunit alpha: pdhA; pyruvate dehydrogenase E1 component subunit beta: pdhB.
3. [Dihydrolipoyllysine-residue acetyltransferase] S-acetyldihydrolipoyllysine <=> Acetyl-CoA + Enzyme N6-(dihydrolipoyl)lysine. Acetyl-CoA + Enzyme N6-(dihydrolipoyl)lysine <=> CoA + [Dihydrolipoyllysine-residue acetyltransferase] S-acetyldihydrolipoyllysine (R02569, EC 2.3.1.12). Catalysed by pyruvate dehydrogenase E2 component (dihydrolipoyllysine-residue acetyltransferase): pdhC (AMD1_3318).
  Alternative to steps 1-3: Pyruvate => Acetyl-CoA. Pyruvate + CoA + NAD+ <=> Acetyl-CoA + CO2 + NADH + H+ (R00209, EC 1.2.1.104). Catalysed by pyruvate dehydrogenase E1 component subunit alpha: pdhA; pyruvate dehydrogenase E1 component subunit beta: pdhB; dihydrolipoyl dehydrogenase: lpd, lpdA; pyruvate dehydrogenase E2 component (dihydrolipoyllysine-residue acetyltransferase): pdhC.
4. Enzyme N6-(dihydrolipoyl)lysine <=> Enzyme N6-(lipoyl)lysine. Reaction R07618 (lpd, lpdA), as in step 6 of module M00009.

[Further reactions]
  Oxaloacetate => Phosphoenolpyruvate. ATP + Oxaloacetate <=> ADP + Phosphoenolpyruvate + CO2 (R00341, EC 4.1.1.49). Catalysed by phosphoenolpyruvate carboxykinase (ATP): pckA (AMD1_0800).
  Pyruvate => Oxaloacetate. ATP + Pyruvate + HCO3- <=> ADP + Orthophosphate + Oxaloacetate (R00344, EC 6.4.1.1). Catalysed by pyruvate carboxylase: pyc (AMD1_1333).

[Modules complete in this genome]
  Citrate cycle, first carbon oxidation, oxaloacetate => 2-oxoglutarate (M00010)
  Citrate cycle, second carbon oxidation, 2-oxoglutarate => oxaloacetate (M00011)
  Gluconeogenesis, oxaloacetate => fructose-6P (M00003)
  Citrate cycle (TCA cycle, Krebs cycle) (M00009)
  Pyruvate oxidation, pyruvate => acetyl-CoA (M00307)
